Organism: Sphingobium chungbukense. Proteins placed by automatic annotation (unreviewed entries).

Sub-pathway: 7,8-dihydroneopterin triphosphate from GTP
Step 1 of 1: GTP cyclohydrolase I (EC 3.5.4.16). Genes: folE (YP76_24175, A0A0M3AKT9)
  GTP + H2O = 7,8-dihydroneopterin 3'-triphosphate + formate + H(+) [RHEA:17473]

Pathway: 7,8-dihydroneopterin triphosphate biosynthesis (cofactor biosynthesis) in Sphingobium chungbukense.
